# Cell wall organisation > lignin

Organism: Oropetium thomaeum
Source: MapMan bin assignment (PLAZA 5.0)

Cell wall organisation > lignin > monolignol biosynthesis (29):
Ot_Chr10_g24046, Ot_Chr1_g02866, Ot_Chr1_g04475, Ot_Chr1_g04598, Ot_Chr1_g09412, Ot_Chr1_g09413, Ot_Chr1_g18395, Ot_Chr1_g18428, Ot_Chr1_gn31097, Ot_Chr1_gn31616, Ot_Chr2_g05552, Ot_Chr2_g15815, Ot_Chr2_g26205, Ot_Chr2_gn32148, Ot_Chr2_gn32571, Ot_Chr3_g18614, Ot_Chr4_g00440, Ot_Chr4_g07543, Ot_Chr4_gn35029, Ot_Chr5_g03410, Ot_Chr6_g01914, Ot_Chr6_g12020, Ot_Chr9_g02211, Ot_Chr9_g13799, Ot_Chr9_g20295,
Ot_Chr9_g20296, Ot_Chr9_g23147, Ot_Chr9_gn39396, Ot_Chr9_gn39483

Cell wall organisation > lignin > monolignol conjugation and polymerization (14):
Ot_Chr3_g09693 Ot_Chr3_g09695 Ot_Chr3_g12759 Ot_Chr3_g18854 Ot_Chr3_gn33725 Ot_Chr3_gn34078 Ot_Chr3_gn34141 Ot_Chr3_gn34292 Ot_Chr4_g00849 Ot_Chr5_g04891 Ot_Chr5_g15457 Ot_Chr5_gn36017 Ot_Chr5_gn36439 Ot_Chr6_gn36762

Cell wall organisation > lignin > monolignol glycosylation and deglycosylation (1):
Ot_Chr6_g12098

Identifier: 21.6
Parent bin: Cell wall organisation
Child terms with annotated genes: Cell wall organisation > lignin > monolignol biosynthesis (29); Cell wall organisation > lignin > monolignol conjugation and polymerization (14); Cell wall organisation > lignin > monolignol glycosylation and deglycosylation (1)
